Organism: Amborella trichopoda
Source: MapMan bin assignment (PLAZA 5.0)

Genes assigned to this bin (2):
- ATR0693G397
- ATR0767G028

MapMan bin: Solute transport > primary active transport > VHP PPase family > proton-translocating pyrophosphatase (VHP1)
Identifier: 24.1.4.1
Parent bin: Solute transport > primary active transport > VHP PPase family
